L-glutamate biosynthesis via GLT pathway in Aspergillus indologenus CBS 114.80

Class: Amino-acid biosynthesis. Proteins placed by automatic annotation (unreviewed entries).

Sub-pathway: L-glutamate from 2-oxoglutarate and L-glutamine (NAD(+) route)
Step 1 of 1: glutamate synthase (NADH) (EC 1.4.1.14). Genes: BP00DRAFT_457332 (A0A2V5I4H2)
  2 L-glutamate + NAD(+) = L-glutamine + 2-oxoglutarate + NADH + H(+) [RHEA:13753]
